(R)-mevalonate degradation in Abiotrophia defectiva ATCC 49176

Class: Metabolic intermediate metabolism. Proteins placed by automatic annotation (unreviewed entries).

Sub-pathway: (S)-3-hydroxy-3-methylglutaryl-CoA from (R)-mevalonate
Step 1 of 1: hydroxymethylglutaryl-CoA reductase (EC 1.1.1.88). Genes: GCWU000182_000408 (W1Q4B2)
  (R)-mevalonate + 2 NAD(+) + CoA = (3S)-3-hydroxy-3-methylglutaryl-CoA + 2 NADH + 2 H(+) [RHEA:14833]
